# Autophagy - animal - Carassius auratus (goldfish)
KEGG pathway caua04140
Organism: Carassius auratus (goldfish) (Eukaryotes > Animals > Fishes > Cypriniformes)
Genes are placed on KEGG's reference pathway by orthology. The organism may not use every step.
Class: Cellular Processes > Transport and catabolism

Autophagy (or macroautophagy) is a cellular catabolic pathway involving in protein degradation, organelle turnover, and non-selective breakdown of cytoplasmic components, which is evolutionarily conserved among eukaryotes and exquisitely regulated. This progress initiates with production of the autophagosome, a double-membrane intracellular structure of reticular origin that engulfs cytoplasmic contents and ultimately fuses with lysosomes for cargo degradation. Autophagy is regulated in response to extra- or intracellular stress and signals such as starvation, growth factor deprivation and ER stress. Constitutive level of autophagy plays an important role in cellular homeostasis and maintains quality control of essential cellular components.

## Interactions and regulation (reference wiring, genes placed by orthology)
* The complex of 113051989 [IGF1R] group (113051989 [IGF1R], 113070226 [IGF1R], 113102096 [IGF1R], 113105560 [IGF1R], 113118396 [IGF1R]) + insb group (insb, 113047664 [INS], 113049073 [INS], 113073488 [INS], 113077182 [INS]) activates irs1 group (irs1, irs4a, irs2a, 113078802 [IRS1], 113051391 [IRS2], 113053641 [IRS2], 113063906 [IRS2], 113106282 [IRS2], 113108922 [IRS2]).
* The complex of 113051989 [IGF1R] group + insb group indirectly activates hrasa group (hrasa, hrasb, nras, mrasb, mrasa, rras2, 113043599 [HRAS], 113051345 [HRAS], 113043474 [KRAS], 113043560 [KRAS], 113046915 [KRAS], 113067076 [KRAS], 113083541 [NRAS], 113106980 [NRAS], 113053213 [MRAS], 113076076 [MRAS], 113077641 [MRAS], 113099721 [MRAS], 113045725 [RRAS2], 113047256 [RRAS2], 113052020 [RRAS2]).
* irs1 group activates pik3cd group (pik3cd, pik3cb, pik3r2, pik3r3b, zgc:158659, 113055327 [PIK3CA_B_D], 113065541 [PIK3CA_B_D], 113065620 [PIK3CA_B_D], 113110936 [PIK3CA_B_D], 113039997 [PIK3R1_2_3], 113046111 [PIK3R1_2_3], 113049849 [PIK3R1_2_3], 113083631 [PIK3R1_2_3], 113100537 [PIK3R1_2_3], 113116354 [PIK3R1_2_3]).
* pik3cd group activates Phosphatidylinositol-3,4,5-trisphosphate by phosphorylation.
* Phosphatidylinositol-3,4,5-trisphosphate activates pdpk1b group (pdpk1b, 113042095 [PDPK1], 113049744 [PDPK1], 113071515 [PDPK1]).
* pdpk1b group activates akt3b group (akt3b, akt1, akt2, 113057112 [AKT], 113061850 [AKT], 113076709 [AKT], 113110086 [AKT], 113110125 [AKT], 113112806 [AKT], 113117811 [AKT], 113121267 [AKT]) by phosphorylation.
* akt3b group inhibits the complex of 113057450 [TSC2]/113076699 [TSC2]/113097610 [TSC2] + tsc1b group (tsc1b, tsc1a, 113064325 [TSC1], 113074311 [TSC1]) by phosphorylation.
* The complex of 113057450 [TSC2]/113076699 [TSC2]/113097610 [TSC2] + tsc1b group inhibits rhebl1 group (rhebl1, 113042633 [RHEB], 113049903 [RHEB], 113068750 [RHEB], 113079923 [RHEB]).
* rhebl1 group activates the complex of rptor + mtor + 113046632 [AKT1S1].
* The complex of rptor + mtor + 113046632 [AKT1S1] activates igbp1 and rps6kb1b group (rps6kb1b, 113054349 [RPS6KB], 113097149 [RPS6KB], 113115184 [RPS6KB]).
* The complex of rptor + mtor + 113046632 [AKT1S1] inhibits ulk1b group (ulk1b, 113064109 [ULK1], 113071417 [ULK1], 113074410 [ULK1], 113107483 [ULK1], 113058408 [ULK2], 113115130 [ULK2]) and atg13/113051458 [ATG13] by phosphorylation.
* rps6kb1b group indirectly inhibits irs1 group.
* igbp1 activates ppp2cab group (ppp2cab, ppp2caa, ppp2cb, 113053971 [PPP2C], 113063833 [PPP2C], 113114011 [PPP2C]).
* ppp2cab group inhibits ulk1b group by dephosphorylation.
* ulk1b group activates atg2b/atg2a/113045117 [ATG2], rb1cc1/113042528 [RB1CC1], atg13/113051458 [ATG13], becn1 and ambra1a group (ambra1a, 113043689 [AMBRA1], 113051449 [AMBRA1], 113066685 [AMBRA1]) by phosphorylation.
* ulk1b group activates atg14/113060677 [ATG14L].
* ulk1b group binds 113109924 [ATG101].
* atg13/113051458 [ATG13] activates 113042614 [ATG9] group (113042614 [ATG9], 113050823 [ATG9], 113092840 [ATG9], 113092841 [ATG9]) and atg14/113060677 [ATG14L].
* atg13/113051458 [ATG13] binds rb1cc1/113042528 [RB1CC1] and 113109924 [ATG101].
* rb1cc1/113042528 [RB1CC1] activates atg16l2 group (atg16l2, 113058797 [ATG16L1], 113080032 [ATG16L1], 113098383 [ATG16L2]).
* atg14/113060677 [ATG14L] activates nrbf2b/113111925 [NRBF2].
* atg14/113060677 [ATG14L] binds becn1.
* becn1 activates nrbf2b/113111925 [NRBF2] and 113052107 [PIK3C3]/113105813 [PIK3C3].
* nrbf2b/113111925 [NRBF2] activates 113052107 [PIK3C3]/113105813 [PIK3C3].
* 113052107 [PIK3C3]/113105813 [PIK3C3] activates 1-Phosphatidyl-D-myo-inositol by phosphorylation.
* atg2b/atg2a/113045117 [ATG2] binds 113042481 [WIPI1_2] group (113042481 [WIPI1_2], 113042656 [WIPI1_2], 113048385 [WIPI1_2], 113085599 [WIPI1_2], 113091967 [WIPI1_2], 113098975 [WIPI1_2]).
* 113042481 [WIPI1_2] group activates atg16l2 group.
* ambra1a group activates becn1 by phosphorylation.
* ambra1a group activates traf6/113051336 [TRAF6].
* traf6/113051336 [TRAF6] activates ulk1b group by ubiquitination.
* hrasa group indirectly activates pdpk1b group.
* hrasa group activates raf1b/raf1a.
* raf1b/raf1a activates map2k1 group (map2k1, 113061451 [MAP2K1], 113039644 [MAP2K2], 113045154 [MAP2K2], 113045216 [MAP2K2], 113064928 [MAP2K2]) by phosphorylation.
* map2k1 group activates mapk1 group (mapk1, 113046952 [ERK], 113047409 [ERK], 113072016 [ERK]) by phosphorylation.
* mapk1 group activates the complex of 113057450 [TSC2]/113076699 [TSC2]/113097610 [TSC2] + tsc1b group by phosphorylation.
* ptenb group (ptenb, 113056221 [PTEN], 113082381 [PTEN], 113113677 [PTEN], 113117513 [PTEN]) inhibits Phosphatidylinositol-3,4,5-trisphosphate by dephosphorylation.
* The complex of 113112840 [C9ORF72] + 113075012 [WDR41] activates 113045267 [RAB8A]/113111341 [RAB8A]/113052135 [RAB39B].
* 113045267 [RAB8A]/113111341 [RAB8A]/113052135 [RAB39B] binds GDP.
* 113045267 [RAB8A]/113111341 [RAB8A]/113052135 [RAB39B] binds GTP.
* 113045267 [RAB8A]/113111341 [RAB8A]/113052135 [RAB39B] activates 113113360 [SQSTM1]/113113483 [SQSTM1].
* rab1aa group (rab1aa, rab1ab, rab1ba, rab1bb, 113049031 [RAB1A], 113054331 [RAB1A], 113059009 [RAB1A], 113074003 [RAB1A], 113112722 [RAB1A], 113112989 [RAB1A], 113114825 [RAB1A]) activates 113112840 [C9ORF72].
* 113112840 [C9ORF72] binds ulk1b group, atg13/113051458 [ATG13] and rb1cc1/113042528 [RB1CC1].
* 113050390 [PRKCD] group (113050390 [PRKCD], 113055278 [PRKCD], 113094825 [PRKCD], 113110979 [PRKCD]) activates mapk8b group (mapk8b, mapk8a, mapk10, 113038415 [JNK], 113038881 [JNK], 113064006 [JNK], 113112062 [JNK], 113112557 [JNK]).
* mapk8b group inhibits 113069124 [BCL2L1]/113094756 [BCL2L1] by phosphorylation.
* 113069124 [BCL2L1]/113094756 [BCL2L1] inhibits becn1.
* bnip4 group (bnip4, 113055924 [BNIP3], 113055926 [BNIP3], 113068003 [BNIP3], 113079793 [BNIP3], 113094570 [BNIP3], 113099050 [BNIP3]) inhibits rhebl1 group and 113069124 [BCL2L1]/113094756 [BCL2L1].
* 113060724 [RRAGC_D]/113116014 [RRAGC_D] activates the complex of rptor + mtor + 113046632 [AKT1S1].
* 113045078 [STK11]/113045176 [STK11]/113111478 [STK11] activates prkaa1 group (prkaa1, 113063291 [PRKAA], 113075677 [PRKAA], 113121074 [PRKAA]) by phosphorylation.
* prkaa1 group activates the complex of 113057450 [TSC2]/113076699 [TSC2]/113097610 [TSC2] + tsc1b group by phosphorylation.
* prkaa1 group inhibits rptor by phosphorylation.
* rptor binds mtor.
* 113038812 [CAMKK2]/113064135 [CAMKK2]/113074545 [CAMKK2] activates prkaa1 group by phosphorylation.
* 113062779 [MAP3K7]/113121010 [MAP3K7] activates prkaa1 group by phosphorylation.
* prkacbb group (prkacbb, prkacb, 113039766 [PKA], 113051365 [PKA], 113053706 [PKA], 113067676 [PKA], 113069366 [PKA], 113097097 [PKA]) inhibits prkaa1 group, ulk1b group, atg13/113051458 [ATG13] and gabarapa group (gabarapa, gabarap, gabarapl2, gabarapb, map1lc3a, map1lc3cl, 113043653 [GABARAP], 113059959 [GABARAP], 113091313 [GABARAP], 113116382 [GABARAP], 113043138 [MAP1LC], 113055577 [MAP1LC], 113066774 [MAP1LC], 113066819 [MAP1LC], 113069282 [MAP1LC], 113084884 [MAP1LC], 113089623 [MAP1LC], 113091138 [MAP1LC], 113095939 [MAP1LC]) by phosphorylation.
* prkacbb group activates 113046632 [AKT1S1] by phosphorylation.
* 113046632 [AKT1S1] inhibits mtor and rptor.
* itpr1a group (itpr1a, 113050374 [ITPR1], 113055353 [ITPR1], 113110915 [ITPR1]) inhibits becn1.
* supt20h/113054452 [SUPT20H] activates 113042614 [ATG9] group.
* 113042499 [SH3GLB1] group (113042499 [SH3GLB1], 113045775 [SH3GLB1], 113066142 [SH3GLB1], 113115646 [SH3GLB1]) activates 113054402 [UVRAG] and 113042614 [ATG9] group.
* 113054402 [UVRAG] indirectly inhibits atg14/113060677 [ATG14L].
* 113054402 [UVRAG] activates rubcn and becn1.
* rubcn indirectly inhibits 113052107 [PIK3C3]/113105813 [PIK3C3].
* ern1 group (ern1, ern2, 113044526 [ERN1], 113050786 [ERN1], 113053343 [ERN1]) indirectly activates mapk8b group.
* dapk2b group (dapk2b, 113045024 [DAPK], 113049202 [DAPK], 113052304 [DAPK], 113062357 [DAPK], 113066994 [DAPK], 113077829 [DAPK], 113078875 [DAPK], 113119390 [DAPK], 113120129 [DAPK]) activates becn1 by phosphorylation.
* bada group (bada, badb, 113052085 [BAD], 113064149 [BAD], 113079035 [BAD]) inhibits 113069124 [BCL2L1]/113094756 [BCL2L1].
* hmgb1b group (hmgb1b, 113054666 [HMGB1], 113073415 [HMGB1], 113109971 [HMGB1], 113114802 [HMGB1]) activates becn1.
* pik3r4/113059511 [PIK3R4]/113059512 [PIK3R4] activates 113052107 [PIK3C3]/113105813 [PIK3C3].
* mtmr4 group (mtmr4, mtmr3, 113052728 [MTMR3_4], 113052781 [MTMR3_4], 113070140 [MTMR3_4], 113070737 [MTMR3_4], 113086930 [MTMR3_4]) inhibits 1-Phosphatidyl-1D-myo-inositol 3-phosphate by dephosphorylation.
* 1-Phosphatidyl-1D-myo-inositol 3-phosphate activates 113042481 [WIPI1_2] group and 113058300 [ZFYVE1] group (113058300 [ZFYVE1], 113063064 [ZFYVE1], 113099340 [ZFYVE1], 113120894 [ZFYVE1]).
* mtmr14/113049902 [MTMR14] inhibits 1-Phosphatidyl-1D-myo-inositol 3-phosphate by dephosphorylation.
* atg7 activates atg12/113059487 [ATG12] and gabarapa group.
* atg12/113059487 [ATG12] binds atg5/113060035 [ATG5].
* 113054591 [ATG10L]/113070922 [ATG10L]/113110307 [ATG10L] activates atg12/113059487 [ATG12].
* atg16l2 group binds the complex of atg5/113060035 [ATG5] + atg12/113059487 [ATG12].
* rab33bb group (rab33bb, rab33ba, 113053461 [RAB33B], 113088441 [RAB33B], 113100266 [RAB33B], 113109031 [RAB33B], 113114056 [RAB33B]) activates atg16l2 group.
* The complex of atg12/113059487 [ATG12] + atg5/113060035 [ATG5] + atg16l2 group activates atg3/113050925 [ATG3].
* The complex of atg12/113059487 [ATG12] + atg5/113060035 [ATG5] + atg16l2 group indirectly activates gabarapa group.
* atg3/113050925 [ATG3] activates gabarapa group.
* prkcq/113048240 [PRKCQ] indirectly activates gabarapa group.
* atg4b group (atg4b, atg4c, 113038276 [ATG4], 113043998 [ATG4], 113044099 [ATG4], 113048351 [ATG4], 113050632 [ATG4], 113063904 [ATG4], 113067860 [ATG4]) activates gabarapa group.
* Phosphatidylethanolamine binds gabarapa group.
* gabarapa group binds optn group (optn, calcoco2, tax1bp1b, tax1bp1a, 113113360 [SQSTM1], 113113483 [SQSTM1], 113045358 [NBR1], 113047163 [NBR1], 113056183 [NBR1], 113111512 [NBR1], 113047983 [OPTN], 113056070 [CALCOCO2], 113060175 [TAX1BP1], 113062269 [TAX1BP1], 113069733 [WDFY3], 113077862 [WDFY3]).
* optn group binds rps27a group (rps27a, ubc, 113045246 [RP-L40e], 113045247 [RP-L40e], 113111934 [RP-L40e], 113050948 [RP-S27Ae], 113049167 [UBB_C], 113054642 [UBB_C]).
* gabarapa group binds 113056379 [PLEKHM1]/113111974 [PLEKHM1], vps16/vps18/113109898 [VPS11] and birc6/113113695 [BIRC6].
* vps16/vps18/113109898 [VPS11] binds 113039688 [RAB7A] group (113039688 [RAB7A], 113054582 [RAB7A], 113054604 [RAB7A], 113055176 [RAB7A], 113107436 [RAB7A], 113110235 [RAB7A], 113111002 [RAB7A], 113111154 [RAB7A]).
* 113056379 [PLEKHM1]/113111974 [PLEKHM1] binds 113039688 [RAB7A] group.

## Genes
* 113052107: phosphatidylinositol 3-kinase catalytic subunit type 3-like isoform X1 [K00914; EC 2.7.1.137]
* 113105813: phosphatidylinositol 3-kinase catalytic subunit type 3 isoform X1 [K00914; EC 2.7.1.137]
* pik3cd (113041468): phosphatidylinositol 4,5-bisphosphate 3-kinase catalytic subunit delta isoform-like [K00922; EC 2.7.1.153]
* zgc:158659 (113041653): phosphatidylinositol 4,5-bisphosphate 3-kinase catalytic subunit alpha isoform-like [K00922; EC 2.7.1.153]
* 113055327: phosphatidylinositol 4,5-bisphosphate 3-kinase catalytic subunit alpha isoform-like [K00922; EC 2.7.1.153]
* 113065541: phosphatidylinositol 4,5-bisphosphate 3-kinase catalytic subunit delta isoform-like [K00922; EC 2.7.1.153]
* 113065620: phosphatidylinositol 4,5-bisphosphate 3-kinase catalytic subunit delta isoform-like [K00922; EC 2.7.1.153]
* 113110936: phosphatidylinositol 4,5-bisphosphate 3-kinase catalytic subunit alpha isoform [K00922; EC 2.7.1.153]
* pik3cb (113115353): phosphatidylinositol 4,5-bisphosphate 3-kinase catalytic subunit beta isoform isoform X1 [K00922; EC 2.7.1.153]
* 113056221: phosphatidylinositol 3,4,5-trisphosphate 3-phosphatase and dual-specificity protein phosphatase PTEN-like isoform X1 [K01110; EC 3.1.3.16, 3.1.3.48, 3.1.3.67]
* 113082381: phosphatidylinositol 3,4,5-trisphosphate 3-phosphatase and dual-specificity protein phosphatase PTEN-like isoform X1 [K01110; EC 3.1.3.16, 3.1.3.48, 3.1.3.67]
* ptenb (113111789): phosphatidylinositol 3,4,5-trisphosphate 3-phosphatase and dual-specificity protein phosphatase PTEN isoform X1 [K01110; EC 3.1.3.16, 3.1.3.48, 3.1.3.67]
* 113113677: phosphatidylinositol 3,4,5-trisphosphate 3-phosphatase and dual-specificity protein phosphatase PTEN-like isoform X1 [K01110; EC 3.1.3.16, 3.1.3.48, 3.1.3.67]
* 113117513: phosphatidylinositol 3,4,5-trisphosphate 3-phosphatase and dual-specificity protein phosphatase PTEN-like isoform X1 [K01110; EC 3.1.3.16, 3.1.3.48, 3.1.3.67]
* 113060627: cathepsin B-like [K01363; EC 3.4.22.1]
* ctsbb (113068580): cathepsin B-like [K01363; EC 3.4.22.1]
* 113117245: cathepsin B-like [K01363; EC 3.4.22.1]
* 113117368: cathepsin B-like [K01363; EC 3.4.22.1]
* 113040547: cathepsin L1-like [K01365; EC 3.4.22.15]
* 113048924: cathepsin L1-like [K01365; EC 3.4.22.15]
* ctsla (113049203): cathepsin L1-like [K01365; EC 3.4.22.15]
* 113064852: cathepsin L1-like isoform X1 [K01365; EC 3.4.22.15]
* 113075839: cathepsin L1-like [K01365; EC 3.4.22.15]
* 113077942: cathepsin L1-like [K01365; EC 3.4.22.15]
* 113078901: cathepsin L1-like [K01365; EC 3.4.22.15]
* 113084968: cathepsin L1-like [K01365; EC 3.4.22.15]
* 113091350: cathepsin L1-like [K01365; EC 3.4.22.15]
* 113117520: cathepsin L1-like isoform X1 [K01365; EC 3.4.22.15]
* 113046815: cathepsin D-like [K01379; EC 3.4.23.5]
* 113047624: cathepsin D-like [K01379; EC 3.4.23.5]
* 113061519: cathepsin D-like [K01379; EC 3.4.23.5]
* ctsd (113118288): cathepsin D [K01379; EC 3.4.23.5]
* bada (113038511): Bcl-2-antagonist of cell death [K02158]
* 113052085: Bcl-2-antagonist of cell death [K02158]
* 113064149: Bcl-2-antagonist of cell death [K02158]
* 113079035: Bcl-2-antagonist of cell death [K02158]
* badb (113105840): Bcl-2-antagonist of cell death [K02158]
* 113039997: phosphoinositide-3-kinase regulatory subunit alpha/beta/delta [K02649]
* pik3r2 (113045905): phosphoinositide-3-kinase regulatory subunit alpha/beta/delta [K02649]
* 113046111: phosphoinositide-3-kinase regulatory subunit alpha/beta/delta [K02649]
* 113049849: phosphoinositide-3-kinase regulatory subunit alpha/beta/delta [K02649]
* pik3r3b (113050519): phosphoinositide-3-kinase regulatory subunit alpha/beta/delta [K02649]
* 113083631: phosphoinositide-3-kinase regulatory subunit alpha/beta/delta [K02649]
* 113100537: phosphoinositide-3-kinase regulatory subunit alpha/beta/delta [K02649]
* 113116354: phosphoinositide-3-kinase regulatory subunit alpha/beta/delta [K02649]
* 113043599: GTPase HRas-like [K02833]
* 113051345: GTPase HRas-like [K02833]
* hrasa (113067303): GTPase HRas-like [K02833]
* hrasb (113106249): GTPase HRas [K02833]
* 113045246: ubiquitin isoform X1 [K02927]
* 113045247: ubiquitin-60S ribosomal protein L40 [K02927]
* 113111934: ubiquitin-60S ribosomal protein L40-like [K02927]
* 113050948: ubiquitin-40S ribosomal protein S27a [K02977]
* rps27a (113090443): ubiquitin-40S ribosomal protein S27a [K02977]
* 113051336: TNF receptor-associated factor 6 isoform X1 [K03175; EC 2.3.2.27]
* traf6 (113106240): TNF receptor-associated factor 6-like [K03175; EC 2.3.2.27]
* 113039766: cAMP-dependent protein kinase catalytic subunit beta-like isoform X1 [K04345; EC 2.7.11.11]
* prkacbb (113046138): cAMP-dependent protein kinase catalytic subunit beta isoform X1 [K04345; EC 2.7.11.11]
* 113051365: cAMP-dependent protein kinase catalytic subunit alpha-like [K04345; EC 2.7.11.11]
* 113053706: cAMP-dependent protein kinase catalytic subunit alpha-like isoform X1 [K04345; EC 2.7.11.11]
* prkacb (113054947): cAMP-dependent protein kinase catalytic subunit beta [K04345; EC 2.7.11.11]
* 113067676: cAMP-dependent protein kinase catalytic subunit alpha isoform X1 [K04345; EC 2.7.11.11]
* 113069366: cAMP-dependent protein kinase catalytic subunit alpha-like [K04345; EC 2.7.11.11]
* 113097097: cAMP-dependent protein kinase catalytic subunit alpha-like isoform X1 [K04345; EC 2.7.11.11]
* raf1b (113054940): RAF proto-oncogene serine/threonine-protein kinase isoform X1 [K04366; EC 2.7.11.1]
* raf1a (113068641): RAF proto-oncogene serine\/threonine-protein kinase-like isoform X1 [K04366; EC 2.7.11.1]
* 113061451: dual specificity mitogen-activated protein kinase kinase 1-like [K04368; EC 2.7.12.2]
* map2k1 (113118360): dual specificity mitogen-activated protein kinase kinase 1 [K04368; EC 2.7.12.2]
* 113039644: dual specificity mitogen-activated protein kinase kinase 2 [K04369; EC 2.7.12.2]
* 113045154: dual specificity mitogen-activated protein kinase kinase 2-like [K04369; EC 2.7.12.2]
* 113045216: dual specificity mitogen-activated protein kinase kinase 2-like [K04369; EC 2.7.12.2]
* 113064928: dual specificity mitogen-activated protein kinase kinase 2-like [K04369; EC 2.7.12.2]
* 113046952: mitogen-activated protein kinase 1-like [K04371; EC 2.7.11.24]
* 113047409: mitogen-activated protein kinase 1-like [K04371; EC 2.7.11.24]
* mapk1 (113068089): mitogen-activated protein kinase 1-like [K04371; EC 2.7.11.24]
* 113072016: mitogen-activated protein kinase 1 [K04371; EC 2.7.11.24]
* ppp2cab (113038244): serine\/threonine-protein phosphatase 2A catalytic subunit alpha isoform-like [K04382; EC 3.1.3.16]
* 113053971: serine\/threonine-protein phosphatase 2A catalytic subunit beta isoform [K04382; EC 3.1.3.16]
* ppp2caa (113057597): serine\/threonine-protein phosphatase 2A catalytic subunit alpha isoform-like [K04382; EC 3.1.3.16]
* 113063833: serine\/threonine-protein phosphatase 2A catalytic subunit alpha isoform [K04382; EC 3.1.3.16]
* ppp2cb (113109519): serine/threonine-protein phosphatase 2A catalytic subunit beta isoform [K04382; EC 3.1.3.16]
* 113114011: serine\/threonine-protein phosphatase 2A catalytic subunit alpha isoform-like [K04382; EC 3.1.3.16]
* 113062779: mitogen-activated protein kinase kinase kinase 7-like isoform X1 [K04427; EC 2.7.11.25]
* 113121010: mitogen-activated protein kinase kinase kinase 7-like isoform X1 [K04427; EC 2.7.11.25]
* 113038415: mitogen-activated protein kinase 9-like isoform X1 [K04440; EC 2.7.11.24]
* 113038881: mitogen-activated protein kinase 10-like isoform X1 [K04440; EC 2.7.11.24]
* mapk8b (113056448): mitogen-activated protein kinase 8 isoform X1 [K04440; EC 2.7.11.24]
* mapk8a (113056870): mitogen-activated protein kinase 8B isoform X1 [K04440; EC 2.7.11.24]
* 113064006: mitogen-activated protein kinase 9-like isoform X1 [K04440; EC 2.7.11.24]
* mapk10 (113064388): mitogen-activated protein kinase 10 isoform X1 [K04440; EC 2.7.11.24]
* 113112062: mitogen-activated protein kinase 8-like isoform X1 [K04440; EC 2.7.11.24]
* 113112557: mitogen-activated protein kinase 8B isoform X1 [K04440; EC 2.7.11.24]
* 113057112: RAC-gamma serine\/threonine-protein kinase [K04456; EC 2.7.11.1]
* akt3b (113059652): RAC-gamma serine\/threonine-protein kinase-like [K04456; EC 2.7.11.1]
* 113061850: RAC-beta serine\/threonine-protein kinase [K04456; EC 2.7.11.1]
* 113076709: RAC-gamma serine\/threonine-protein kinase-like [K04456; EC 2.7.11.1]
* 113110086: RAC-beta serine\/threonine-protein kinase-like isoform X1 [K04456; EC 2.7.11.1]
* 113110125: RAC-beta serine\/threonine-protein kinase-like isoform X1 [K04456; EC 2.7.11.1]
* 113112806: RAC-gamma serine\/threonine-protein kinase-like [K04456; EC 2.7.11.1]
* akt1 (113117798): RAC-alpha serine\/threonine-protein kinase-like [K04456; EC 2.7.11.1]
* 113117811: RAC-alpha serine\/threonine-protein kinase-like [K04456; EC 2.7.11.1]
* akt2 (113118592): RAC-beta serine\/threonine-protein kinase-like [K04456; EC 2.7.11.1]
* 113121267: RAC-alpha serine\/threonine-protein kinase [K04456; EC 2.7.11.1]
* 113047664: insulin [K04526]
* 113049073: insulin [K04526]
* 113073488: insulin [K04526]
* 113077182: insulin [K04526]
* insb (113114193): insulin [K04526]
* 113069124: bcl-2-like protein 1 [K04570]
* 113094756: bcl-2-like protein 1 [K04570]
* 113054349: ribosomal protein S6 kinase beta-1-like [K04688; EC 2.7.11.1]
* rps6kb1b (113058349): ribosomal protein S6 kinase beta-1 [K04688; EC 2.7.11.1]
* 113097149: ribosomal protein S6 kinase beta-1-like isoform X1 [K04688; EC 2.7.11.1]
* 113115184: ribosomal protein S6 kinase beta-1-like [K04688; EC 2.7.11.1]
* 113050374: inositol 1,4,5-triphosphate receptor type 1 [K04958]
* 113055353: inositol 1,4,5-triphosphate receptor type 1 [K04958]
* itpr1a (113094567): inositol 1,4,5-triphosphate receptor type 1 [K04958]
* 113110915: inositol 1,4,5-triphosphate receptor type 1 [K04958]
* 113051989: insulin-like growth factor 1 receptor [K05087; EC 2.7.10.1]
* 113070226: insulin-like growth factor 1 receptor isoform X1 [K05087; EC 2.7.10.1]
* 113102096: insulin-like growth factor 1 receptor [K05087; EC 2.7.10.1]
* 113105560: insulin-like growth factor 1 receptor isoform X1 [K05087; EC 2.7.10.1]
* 113118396: insulin-like growth factor 1 receptor isoform X1 [K05087; EC 2.7.10.1]
* tbk1 (113048480): serine\/threonine-protein kinase TBK1-like [K05410; EC 2.7.11.10]
* 113064824: serine\/threonine-protein kinase TBK1-like isoform X1 [K05410; EC 2.7.11.10]
* 113050390: protein kinase C delta type-like [K06068; EC 2.7.11.13]
* 113055278: protein kinase C delta type-like [K06068; EC 2.7.11.13]
* 113094825: protein kinase C delta type-like [K06068; EC 2.7.11.13]
* 113110979: protein kinase C delta type-like [K06068; EC 2.7.11.13]
* 113042095: 3-phosphoinositide-dependent protein kinase 1-like [K06276; EC 2.7.11.1]
* 113049744: 3-phosphoinositide-dependent protein kinase 1-like isoform X1 [K06276; EC 2.7.11.1]
* 113071515: 3-phosphoinositide-dependent protein kinase 1-like isoform X1 [K06276; EC 2.7.11.1]
* pdpk1b (113092757): 3-phosphoinositide-dependent protein kinase 1-like isoform X1 [K06276; EC 2.7.11.1]
* 113044686: lysosome-associated membrane glycoprotein 1-like [K06528]
* lamp1b (113053097): lysosome-associated membrane glycoprotein 1-like [K06528]
* lamp2 (113057877): lysosome-associated membrane glycoprotein 2-like isoform X1 [K06528]
* 113057899: lysosome-associated membrane glycoprotein 2-like [K06528]
* lamp1a (113086720): lysosome-associated membrane glycoprotein 1 [K06528]
* 113108835: lysosome-associated membrane glycoprotein 1-like [K06528]
* 113109274: lysosome-associated membrane glycoprotein 1-like [K06528]
* irs4a (113038277): insulin receptor substrate 2 [K07187]
* irs2a (113044375): insulin receptor substrate 2 [K07187]
* 113051391: insulin receptor substrate 2 [K07187]
* 113053641: insulin receptor substrate 2 [K07187]
* 113063906: insulin receptor substrate 2 [K07187]
* 113106282: insulin receptor substrate 2 [K07187]
* 113108922: insulin receptor substrate 2 [K07187]
* prkaa1 (113049380): 5'-AMP-activated protein kinase catalytic subunit alpha-1-like [K07198; EC 2.7.11.31]
* 113063291: 5'-AMP-activated protein kinase catalytic subunit alpha-2-like isoform X1 [K07198; EC 2.7.11.31]
* 113075677: 5'-AMP-activated protein kinase catalytic subunit alpha-1 isoform X1 [K07198; EC 2.7.11.31]
* 113121074: 5'-AMP-activated protein kinase catalytic subunit alpha-2 [K07198; EC 2.7.11.31]
* mtor (113097237): serine/threonine-protein kinase mTOR [K07203; EC 2.7.11.1]
* rptor (113071303): regulatory-associated protein of mTOR isoform X1 [K07204]
* tsc1b (113038695): tuberous sclerosis 1 [K07206]
* tsc1a (113049315): tuberous sclerosis 1 [K07206]
* 113064325: tuberous sclerosis 1 [K07206]
* 113074311: tuberous sclerosis 1 [K07206]
* 113057450: tuberous sclerosis 2 [K07207]
* 113076699: tuberous sclerosis 2 [K07207]
* 113097610: tuberous sclerosis 2 [K07207]
* 113042633: Ras homolog enriched in brain [K07208]
* 113049903: Ras homolog enriched in brain [K07208]
* 113068750: Ras homolog enriched in brain [K07208]
* 113079923: Ras homolog enriched in brain [K07208]
* rhebl1 (113097399): Ras homolog enriched in brain [K07208]
* 113045078: serine\/threonine-protein kinase STK11-like [K07298; EC 2.7.11.1]
* 113045176: serine\/threonine-protein kinase STK11-like [K07298; EC 2.7.11.1]
* 113111478: LOW QUALITY PROTEIN: serine\/threonine-protein kinase STK11-like [K07298; EC 2.7.11.1]
* 113038812: calcium\/calmodulin-dependent protein kinase kinase 2-like isoform X1 [K07359; EC 2.7.11.17]
* 113064135: calcium\/calmodulin-dependent protein kinase kinase 2-like [K07359; EC 2.7.11.17]
* 113074545: calcium\/calmodulin-dependent protein kinase kinase 2-like isoform X1 [K07359; EC 2.7.11.17]
* 113043474: GTPase KRas [K07827]
* 113043560: GTPase KRas [K07827]
* 113046915: GTPase KRas [K07827]
* 113067076: GTPase KRas [K07827]
* nras (113071752): GTPase NRas [K07828]
* 113083541: GTPase NRas-like [K07828]
* 113106980: GTPase NRas-like [K07828]
* 113045725: ras-related protein R-Ras-like [K07830]
* 113047256: ras-related protein R-Ras-like [K07830]
* rras2 (113049467): ras-related protein R-Ras2 [K07830]
* 113052020: ras-related protein R-Ras2 [K07830]
* 113053213: Ras-related protein M-Ras [K07831]
* mrasb (113064769): Ras-related protein M-Ras [K07831]
* 113076076: Ras-related protein M-Ras [K07831]
* 113077641: Ras-related protein M-Ras [K07831]
* 113099721: Ras-related protein M-Ras [K07831]
* mrasa (113108673): Ras-related protein M-Ras [K07831]
* 113049031: ras-related protein Rab-1B [K07874]
* rab1aa (113054069): ras-related protein Rab-1A-like [K07874]
* 113054331: ras-related protein Rab-1A-like [K07874]
* rab1ab (113056999): ras-related protein Rab-1A-like [K07874]
* 113059009: ras-related protein ORAB-1-like [K07874]
* 113074003: ras-related protein Rab-1A-like [K07874]
* rab1ba (113105514): ras-related protein Rab-1B [K07874]
* rab1bb (113109823): ras-related protein Rab-1A-like [K07874]
* 113112722: ras-related protein Rab-1A [K07874]
* 113112989: ras-related protein Rab-1A [K07874]
* 113114825: ras-related protein ORAB-1-like [K07874]
* 113039688: ras-related protein rab7-like isoform X1 [K07897; EC 3.6.5.2]
* 113054582: ras-related protein rab7-like [K07897; EC 3.6.5.2]
* 113054604: ras-related protein rab7-like [K07897; EC 3.6.5.2]
* 113055176: ras-related protein rab7 [K07897; EC 3.6.5.2]
* 113107436: ras-related protein rab7-like [K07897; EC 3.6.5.2]
* 113110235: ras-related protein rab7-like [K07897; EC 3.6.5.2]
* 113111002: ras-related protein rab7-like [K07897; EC 3.6.5.2]
* 113111154: ras-related protein Rab-7a-like isoform X1 [K07897; EC 3.6.5.2]
* 113045267: ras-related protein Rab-8A-like [K07901]
* 113111341: ras-related protein Rab-8A [K07901]
* 113053461: ras-related protein Rab-33B-like isoform X1 [K07920]
* rab33bb (113076477): ras-related protein Rab-33B-like [K07920]
* 113088441: ras-related protein Rab-33B-like [K07920]
* rab33ba (113091146): ras-related protein Rab-33B-like [K07920]
* 113100266: ras-related protein Rab-33B-like [K07920]
* 113109031: ras-related protein Rab-33B-like [K07920]
* 113114056: ras-related protein Rab-33B-like [K07920]
* 113052135: ras-related protein Rab-39B-like [K07925]
* 113058408: serine/threonine-protein kinase ULK2-like isoform X1 [K08269; EC 2.7.11.1]
* 113115130: serine/threonine-protein kinase ULK2-like isoform X1 [K08269; EC 2.7.11.1]
* 113051458: autophagy-related protein 13-like isoform X1 [K08331]
* atg13 (113106101): autophagy-related protein 13 isoform X1 [K08331]
* 113059511: phosphoinositide 3-kinase regulatory subunit 4-like isoform X1 [K08333; EC 2.7.11.1]
* 113059512: phosphoinositide 3-kinase regulatory subunit 4-like isoform X1 [K08333; EC 2.7.11.1]
* pik3r4 (113115987): phosphoinositide 3-kinase regulatory subunit 4-like isoform X1 [K08333; EC 2.7.11.1]
* becn1 (113076761): beclin-1 [K08334]
* 113059487: LOW QUALITY PROTEIN: ubiquitin-like protein ATG12 [K08336]
* atg12 (113116340): ubiquitin-like protein ATG12 [K08336]
* atg7 (113054926): ubiquitin-like modifier-activating enzyme ATG7 [K08337]
* 113060035: autophagy protein 5-like [K08339]
* atg5 (113116502): autophagy protein 5-like isoform X1 [K08339]
* 113043653: gamma-aminobutyric acid receptor-associated protein-like 2 [K08341]
* gabarapa (113048778): gamma-aminobutyric acid receptor-associated protein-like [K08341]
* gabarap (113051828): gamma-aminobutyric acid receptor-associated protein [K08341]
* 113059959: gamma-aminobutyric acid receptor-associated protein-like 1 [K08341]
* gabarapl2 (113067172): gamma-aminobutyric acid receptor-associated protein-like 2 [K08341]
* 113091313: gamma-aminobutyric acid receptor-associated protein-like [K08341]
* gabarapb (113106438): gamma-aminobutyric acid receptor-associated protein [K08341]
* 113116382: gamma-aminobutyric acid receptor-associated protein-like 1 isoform X1 [K08341]
* 113038276: cysteine protease ATG4A-like isoform X1 [K08342; EC 3.4.22.-]
* 113043998: cysteine protease ATG4D-like [K08342; EC 3.4.22.-]
* 113044099: cysteine protease ATG4D-like [K08342; EC 3.4.22.-]
* 113048351: cysteine protease ATG4D-like [K08342; EC 3.4.22.-]
* 113050632: cysteine protease ATG4B isoform X1 [K08342; EC 3.4.22.-]
* 113063904: cysteine protease ATG4A-like [K08342; EC 3.4.22.-]
* 113067860: cysteine protease ATG4D-like [K08342; EC 3.4.22.-]
* atg4b (113098772): cysteine protease ATG4B-like isoform X1 [K08342; EC 3.4.22.-]
* atg4c (113100202): cysteine protease ATG4C [K08342; EC 3.4.22.-]
* 113050925: ubiquitin-like-conjugating enzyme ATG3 isoform X1 [K08343]
* atg3 (113091533): ubiquitin-like-conjugating enzyme ATG3 [K08343]
* 113059208: syntaxin-12-like isoform X1 [K08488]
* 113097343: syntaxin-7-like [K08488]
* 113120634: syntaxin-7-like [K08488]
* 113049167: polyubiquitin-B [K08770]
* 113054642: polyubiquitin-B-like [K08770]
* ubc (113078418): polyubiquitin-C [K08770]
* ubc (113110323): polyubiquitin-C [K08770]
* dapk2b (113043403): death-associated protein kinase 2-like isoform X1 [K08803; EC 2.7.11.1]
* 113045024: death-associated protein kinase 3-like [K08803; EC 2.7.11.1]
* 113049202: death-associated protein kinase 1-like [K08803; EC 2.7.11.1]
* 113052304: death-associated protein kinase 3-like isoform X1 [K08803; EC 2.7.11.1]
* 113062357: death-associated protein kinase 2-like [K08803; EC 2.7.11.1]
* 113066994: death-associated protein kinase 2-like [K08803; EC 2.7.11.1]
* 113077829: death-associated protein kinase 3-like [K08803; EC 2.7.11.1]
* 113078875: death-associated protein kinase 1-like [K08803; EC 2.7.11.1]
* 113119390: death-associated protein kinase 3-like [K08803; EC 2.7.11.1]
* 113120129: death-associated protein kinase 2-like [K08803; EC 2.7.11.1]
* 113044526: serine\/threonine-protein kinase\/endoribonuclease IRE1-like [K08852; EC 2.7.11.1, 3.1.26.-]
* ern1 (113047104): serine\/threonine-protein kinase\/endoribonuclease IRE1-like [K08852; EC 2.7.11.1, 3.1.26.-]
* 113050786: serine/threonine-protein kinase/endoribonuclease ire-1-like [K08852; EC 2.7.11.1, 3.1.26.-]
* 113053343: serine\/threonine-protein kinase\/endoribonuclease IRE1-like [K08852; EC 2.7.11.1, 3.1.26.-]
* ern2 (113094007): serine\/threonine-protein kinase\/endoribonuclease IRE1-like [K08852; EC 2.7.11.1, 3.1.26.-]
* 113057055: eukaryotic translation initiation factor 2-alpha kinase 3-like [K08860; EC 2.7.11.1]
* 113112896: eukaryotic translation initiation factor 2-alpha kinase 3-like [K08860; EC 2.7.11.1]
* 113043138: microtubule-associated proteins 1A/1B light chain 3B-like [K10435]
* 113055577: microtubule-associated proteins 1A/1B light chain 3C-like isoform X1 [K10435]
* 113066774: microtubule-associated proteins 1A/1B light chain 3B [K10435]
* 113066819: microtubule-associated proteins 1A/1B light chain 3B [K10435]
* 113069282: microtubule-associated proteins 1A/1B light chain 3C-like isoform X1 [K10435]
* 113084884: microtubule-associated proteins 1A/1B light chain 3C-like isoform X1 [K10435]
* 113089623: microtubule-associated proteins 1A/1B light chain 3C-like isoform X1 [K10435]
* 113091138: microtubule-associated proteins 1A/1B light chain 3C-like [K10435]
* 113095939: microtubule-associated proteins 1A/1B light chain 3A-like [K10435]
* map1lc3a (113111119): microtubule-associated proteins 1A/1B light chain 3A [K10435]
* map1lc3cl (113114080): microtubule-associated proteins 1A/1B light chain 3C-like [K10435]
* 113113695: baculoviral IAP repeat-containing protein 6-like isoform X1 [K10586; EC 2.3.2.23]
* birc6 (113117138): baculoviral IAP repeat-containing protein 6-like isoform X1 [K10586; EC 2.3.2.23]
* 113054666: high mobility group-T protein-like [K10802]
* hmgb1b (113058636): high mobility group protein B1-like [K10802]
* 113073415: high mobility group-T protein-like [K10802]
* 113109971: high mobility group-T protein-like [K10802]
* 113114802: high mobility group protein B1-like [K10802]
* 113042499: endophilin-B1-like isoform X1 [K11248]
* 113045775: endophilin-B1-like isoform X1 [K11248]
* 113066142: endophilin-B1-like isoform X1 [K11248]
* 113115646: endophilin-B1-like isoform X1 [K11248]
* 113113360: sequestosome-1-like isoform X1 [K14381]
* 113113483: sequestosome-1-like [K14381]
* 113055924: BCL2/adenovirus E1B 19 kDa protein-interacting protein 3-like isoform X1 [K15464]
* 113055926: BCL2/adenovirus E1B 19 kDa protein-interacting protein 3-like isoform X1 [K15464]
* 113068003: BCL2/adenovirus E1B 19 kDa protein-interacting protein 3-like [K15464]
* 113079793: BCL2/adenovirus E1B 19 kDa protein-interacting protein 3-like [K15464]
* 113094570: BCL2/adenovirus E1B 19 kDa protein-interacting protein 3-like [K15464]
* 113099050: BCL2/adenovirus E1B 19 kDa protein-interacting protein 3-like [K15464]
* bnip4 (113117181): BCL2/adenovirus E1B 19 kDa protein-interacting protein 3-like [K15464]
* 113078802: insulin receptor substrate 1 [K16172]
* irs1 (113114960): insulin receptor substrate 1 [K16172]
* 113046632: uncharacterized protein LOC113046632 [K16184]
* 113060724: ras-related GTP-binding protein D-like isoform X1 [K16186]
* 113116014: ras-related GTP-binding protein C-like [K16186]
* 113081365: LOW QUALITY PROTEIN: eIF-2-alpha kinase GCN2-like [K16196; EC 2.7.11.1]
* 113117766: eIF-2-alpha kinase GCN2-like isoform X1 [K16196; EC 2.7.11.1]
* 113042528: RB1-inducible coiled-coil protein 1-like isoform X1 [K17589]
* rb1cc1 (113092825): RB1-inducible coiled-coil protein 1-like [K17589]
* 113058300: zinc finger FYVE domain-containing protein 1-like [K17603]
* 113063064: zinc finger FYVE domain-containing protein 1-like [K17603]
* 113099340: zinc finger FYVE domain-containing protein 1-like [K17603]
* 113120894: LOW QUALITY PROTEIN: zinc finger FYVE domain-containing protein 1-like [K17603]
* igbp1 (113049557): immunoglobulin-binding protein 1-like isoform X1 [K17606]
* 113054591: ubiquitin-like-conjugating enzyme ATG10 isoform X1 [K17888]
* 113070922: ubiquitin-like-conjugating enzyme ATG10 [K17888]
* 113110307: ubiquitin-like-conjugating enzyme ATG10 isoform X1 [K17888]
* 113060677: beclin 1-associated autophagy-related key regulator-like [K17889]
* atg14 (113117658): beclin 1-associated autophagy-related key regulator isoform X1 [K17889]
* 113058797: autophagy-related protein 16-1-like isoform X1 [K17890]
* 113080032: autophagy-related protein 16-like isoform X1 [K17890]
* 113045117: autophagy-related protein 2 homolog A-like [K17906]
* atg2b (113060541): autophagy-related protein 2 homolog B isoform X1 [K17906]
* atg2a (113113759): autophagy-related protein 2 homolog A-like isoform X1 [K17906]
* 113042614: autophagy-related protein 9A-like [K17907]
* 113050823: autophagy-related protein 9A-like [K17907]
* 113092840: autophagy-related protein 9A-like [K17907]
* 113092841: autophagy-related protein 9A-like isoform X1 [K17907]
* 113042481: WD repeat domain phosphoinositide-interacting protein 2-like isoform X1 [K17908]
* 113042656: WD repeat domain phosphoinositide-interacting protein 1-like isoform X1 [K17908]
* 113048385: WD repeat domain phosphoinositide-interacting protein 2-like isoform X1 [K17908]
* 113085599: WD repeat domain phosphoinositide-interacting protein 2-like [K17908]
* 113091967: WD repeat domain phosphoinositide-interacting protein 2-like isoform X1 [K17908]
* 113098975: WD repeat domain phosphoinositide-interacting protein 1-like isoform X1 [K17908]
* 113043689: activating molecule in BECN1-regulated autophagy protein 1-like [K17985]
* 113051449: activating molecule in BECN1-regulated autophagy protein 1-like isoform X1 [K17985]
* 113066685: activating molecule in BECN1-regulated autophagy protein 1-like [K17985]
* ambra1a (113106111): activating molecule in BECN1-regulated autophagy protein 1-like [K17985]
* 113045358: next to BRCA1 gene 1 protein-like isoform X1 [K17987]
* 113047163: next to BRCA1 gene 1 protein-like isoform X1 [K17987]
* 113056183: next to BRCA1 gene 1 protein-like isoform X1 [K17987]
* 113111512: next to BRCA1 gene 1 protein-like isoform X1 [K17987]
* 113048240: protein kinase C theta type-like [K18052; EC 2.7.11.13]
* prkcq (113061444): protein kinase C theta type [K18052; EC 2.7.11.13]
* 113052728: myotubularin-related protein 3-like isoform X1 [K18082; EC 3.1.3.48, 3.1.3.64, 3.1.3.95]
* 113052781: myotubularin-related protein 3-like isoform X1 [K18082; EC 3.1.3.48, 3.1.3.64, 3.1.3.95]
* mtmr4 (113068055): myotubularin-related protein 4-like isoform X1 [K18082; EC 3.1.3.48, 3.1.3.64, 3.1.3.95]
* 113070140: myotubularin-related protein 3-like isoform X1 [K18082; EC 3.1.3.48, 3.1.3.64, 3.1.3.95]
* 113070737: myotubularin-related protein 4-like isoform X1 [K18082; EC 3.1.3.48, 3.1.3.64, 3.1.3.95]
* 113086930: LOW QUALITY PROTEIN: myotubularin-related protein 4-like [K18082; EC 3.1.3.48, 3.1.3.64, 3.1.3.95]
* mtmr3 (113106941): myotubularin-related protein 3-like isoform X1 [K18082; EC 3.1.3.48, 3.1.3.64, 3.1.3.95]
* 113049902: myotubularin-related protein 14-like isoform X1 [K18086; EC 3.1.3.64, 3.1.3.95]
* mtmr14 (113097391): myotubularin-related protein 14-like [K18086; EC 3.1.3.64, 3.1.3.95]
* rubcn (113039757): run domain Beclin-1-interacting and cysteine-rich domain-containing protein-like isoform X1 [K19330]
* 113109924: autophagy-related protein 101-like [K19730]
* 113047983: optineurin [K19946]
* optn (113058756): optineurin [K19946]
* 113109898: vacuolar protein sorting-associated protein 11 homolog [K20179]
* vps16 (113092163): vacuolar protein sorting-associated protein 16 [K20180]
* vps18 (113063062): vacuolar protein sorting-associated protein 18 [K20181]
* 113098383: autophagy-related protein 16-2-like [K20868]
* atg16l2 (113115327): autophagy-related protein 16-2-like isoform X1 [K20868]
* 113054452: transcription factor SPT20 homolog isoform X1 [K21245]
* supt20h (113110039): transcription factor SPT20 homolog isoform X1 [K21245]
* nrbf2b (113056330): nuclear receptor-binding factor 2 [K21246]
* 113111925: nuclear receptor-binding factor 2 [K21246]
* 113054402: UV radiation resistance-associated gene protein-like isoform X1 [K21249]
* 113060175: tax1-binding protein 1 homolog B-like isoform X1 [K21347]
* 113062269: tax1-binding protein 1 homolog A-like isoform X1 [K21347]
* tax1bp1b (113116267): tax1-binding protein 1 homolog B isoform X1 [K21347]
* tax1bp1a (113120057): tax1-binding protein 1 homolog A [K21347]
* 113056070: calcium-binding and coiled-coil domain-containing protein 2-like isoform X1 [K21348]
* calcoco2 (113112102): calcium-binding and coiled-coil domain-containing protein 2-like [K21348]
* ulk1b (113038784): serine/threonine-protein kinase ULK1-like isoform X1 [K21357; EC 2.7.11.1]
* 113064109: serine/threonine-protein kinase ULK1-like isoform X1 [K21357; EC 2.7.11.1]
* 113071417: serine/threonine-protein kinase ULK1-like [K21357; EC 2.7.11.1]
* 113074410: serine/threonine-protein kinase ULK1-like isoform X1 [K21357; EC 2.7.11.1]
* 113107483: serine/threonine-protein kinase ULK1-like isoform X1 [K21357; EC 2.7.11.1]
* 113069733: WD repeat and FYVE domain-containing protein 3-like [K22262]
* 113077862: WD repeat and FYVE domain-containing protein 3-like isoform X1 [K22262]
* 113056379: pleckstrin homology domain-containing family M member 1-like [K23282]
* 113111974: pleckstrin homology domain-containing family M member 1-like isoform X1 [K23282]
* 113112840: guanine nucleotide exchange C9orf72-like isoform X1 [K23609]
* 113075012: WD repeat-containing protein 41-like isoform X1 [K23610]
